One subsystem of 2528037.3 (emmamglass/ProbioticsAndWomensHealth), a genome-scale metabolic model of Eikenella exigua: 4 reactions and 1 gene.
The model file names no subsystems; reactions are grouped by the subsystem or pathway that their identifiers have in BiGG, VMH, KEGG or MetaCyc, so a group may be only a fragment of its pathway.
Gene identifiers with a prefix, such as hoh:Hoch_5279, appear to be sequence matches in KEGG and can belong to other species.

1. rxn03603, EC 1.14.12.-
   Toluate + NADPH + O2 + H+ → 4-Methylcyclohexa-3,5-diene-1,2-cis-diol-1-carboxylic acid + NADP  (cytosol)
   Genes: hoh:Hoch_5279

2. rxn03728, EC 1.14.12.-
   o-Toluate + NADH + O2 + H+ → 1,2-Dihydroxy-6-methylcyclohexa-3,5-dienecarboxylate + NAD  (cytosol)
   Genes: hoh:Hoch_5279

3. benzoate 1,2-dioxygenase, EC 1.14.12.-
   NADH + O2 + H+ + Toluate → 4-Methylcyclohexa-3,5-diene-1,2-cis-diol-1-carboxylic acid + NAD  (cytosol)
   Genes: hoh:Hoch_5279

4. benzoate 1,2-dioxygenase, EC 1.14.12.-
   m-toluate + NADH + O2 + H+ → 1,2-Dihydroxy-3-methylcyclohexa-3,5-dienecarboxylate + NAD  (cytosol)
   Genes: hoh:Hoch_5279

Subsystem: Xylene degradation